Path2Models BMID000000140783: Inositol phosphate metabolism
Organism: Cupriavidus taiwanensis LMG 19424
8 reactions and 11 genes.
The model assigns no subsystems; reactions are grouped by the KEGG pathway of their KEGG reaction, so a group may be only a fragment of its pathway. Arrows are two-way because the pipeline did not curate directions.

1. D-glyceraldehyde-3-phosphate aldose-ketose-isomerase, EC 5.3.1.1
   glycerone phosphate ⇌ D-glyceraldehyde 3-phosphate  (intracellular)
   Genes: tpiA or MetaCyc_GJNE_1018_MONOMER

2. 1D-myo-Inositol 3-phosphate phosphohydrolase, EC 3.1.3.25
   H2O + 1D-myo-inositol 3-phosphate(2-) ⇌ myo-inositol + phosphate  (intracellular)
   Genes: RALTA_RS05695

3. 1D-myo-Inositol 4-phosphate phosphohydrolase, EC 3.1.3.25
   H2O + 1D-myo-inositol 4-phosphate(2-) ⇌ myo-inositol + phosphate  (intracellular)
   Genes: RALTA_RS05695

4. 1D-myo-Inositol 1-phosphate phosphohydrolase, EC 3.1.3.25
   H2O + 1D-myo-inositol 1-phosphate(2-) ⇌ myo-inositol + phosphate  (intracellular)
   Genes: RALTA_RS05695 or MetaCyc_GJNE_1178_MONOMER

5. 1-Phosphatidyl-D-myo-inositol inositolphosphohydrolase, EC 3.1.4.3, 4.6.1.13
   H2O + a 1-phosphatidyl-1D-myo-inositol ⇌ 1,2-diacyl-sn-glycerol + 1D-myo-inositol 1-phosphate(2-)  (intracellular)
   Genes: RALTA_RS10745 or RALTA_RS17420 or RALTA_RS20785

6. 1-Phosphatidyl-1D-myo-inositol-4,5-bisphosphate inositoltrisphosphohydrolase, EC 3.1.4.11
   H2O + 1-phosphatidyl-1D-myo-inositol 3,4-bisphosphate ⇌ H(+) + 1D-myo-inositol 1,4,5-trisphosphate + 1,2-diacyl-sn-glycerol  (intracellular)

7. 3-Oxopropanoate:NAD+ oxidoreductase (decarboxylating, CoA-acetylating), EC 1.2.1.-, 1.2.1.18, 1.2.1.27
   CoA + 3-oxopropanoate + NAD(+) ⇌ NADH(2-) + CO(2) + acetyl-CoA(4-)  (intracellular)
   Genes: RALTA_RS01060 or RALTA_RS15255 or RALTA_RS20965 or MetaCyc_GJNE_215_MONOMER

8. 3-Oxopropanoate:NADP+ oxidoreductase (decarboxylating, CoA-acetylating), EC 1.2.1.-, 1.2.1.18
   CO(2) + acetyl-CoA(4-) + NADPH ⇌ CoA + 3-oxopropanoate + NADP(+)  (intracellular)
   Genes: RALTA_RS01060 or RALTA_RS15255 or RALTA_RS20965

Genes: tpiA, MetaCyc_GJNE_1018_MONOMER, RALTA_RS01060, RALTA_RS15255, RALTA_RS20965, MetaCyc_GJNE_215_MONOMER, RALTA_RS05695, RALTA_RS10745, RALTA_RS17420, RALTA_RS20785, MetaCyc_GJNE_1178_MONOMER